Organism: Vicugna pacos. Proteins placed by automatic annotation (unreviewed entries).

Member: tRNA (guanine(46)-N(7))-methyltransferase (EC 2.1.1.33). Genes: METTL1 (A0A6I9ISV1)
  guanosine(46) in tRNA + S-adenosyl-L-methionine = N(7)-methylguanosine(46) in tRNA + S-adenosyl-L-homocysteine [RHEA:42708]

Pathway: N(7)-methylguanine-tRNA biosynthesis (trna modification) in Vicugna pacos.
